Organism: Selenobaculum gbiensis ICN-92133, genome GCF_030273445.1 (Negativicutes); 1 of 2 orthologous groups of one pathway present.

- AdhE, Succinate-semialdehyde dehydrogenase (COG1012; EC 1.2.1.16): P3F81_RS04235 (WP_309320684.1, 455 aa)
Not found in this genome: PutA (COG0506)

Pathway or system: Proline degradation.
